Fatty acid biosynthesis in Corallococcus exercitus

Class: Lipid metabolism. Proteins placed by automatic annotation (unreviewed entries).

Member: enoyl-[acyl-carrier-protein] reductase (NADH) (EC 1.3.1.9). Genes: fabI (HMI49_09795, A0A3A8I9N5)
  a 2,3-saturated acyl-[ACP] + NAD(+) = a (2E)-enoyl-[ACP] + NADH + H(+) [RHEA:10240]
Member: beta-ketoacyl-[acyl-carrier-protein] synthase III (EC 2.3.1.180). Genes: fabH (HMI49_14035, A0A7Y4KIA5)
  malonyl-[ACP] + acetyl-CoA + H(+) = 3-oxobutanoyl-[ACP] + CO2 + CoA [RHEA:12080]
Member: 3-oxoacyl-[acyl-carrier-protein] reductase (EC 1.1.1.100). Genes: fabG (HMI49_14025, A0A3A8I7L2)
  a (3R)-hydroxyacyl-[ACP] + NADP(+) = a 3-oxoacyl-[ACP] + NADPH + H(+) [RHEA:17397]
Member: beta-ketoacyl-[acyl-carrier-protein] synthase I (EC 2.3.1.41); beta-ketoacyl-[acyl-carrier-protein] synthase II (EC 2.3.1.179). Genes: fabF (HMI49_09325, A0A7Y4NR69), fabF (HMI49_14015, A0A7Y4NRA8)
  a fatty acyl-[ACP] + malonyl-[ACP] + H(+) = a 3-oxoacyl-[ACP] + holo-[ACP] + CO2 [RHEA:22836]
  (9Z)-hexadecenoyl-[ACP] + malonyl-[ACP] + H(+) = 3-oxo-(11Z)-octadecenoyl-[ACP] + holo-[ACP] + CO2 [RHEA:55040]
Other members. Genes: acpP (HMI49_18505, A0A3A8HPW9), acpP (HMI49_14020, A0A3A8IGX8), accB (HMI49_08110, A0A7Y4NQX1)
